Isoleucine, leucine, valine biosynthesis in Secundilactobacillus malefermentans CBA3618

Genome GCF_008033155.1 (Bacilli); 3 of 11 orthologous groups present.

- IlvB, Acetolactate synthase large subunit (COG0028; EC 2.2.1.6): FGL90_RS02045 (WP_010619554.1, 575 aa), FGL90_RS04800 (WP_147657137.1, 583 aa)
  2 pyruvate + H(+) = (2S)-2-acetolactate + CO2
- IlvE, Branched-chain amino acid aminotransferase (COG0115; EC 2.6.1.42): FGL90_RS08040 (WP_147657646.1, 343 aa)
  L-leucine + 2-oxoglutarate = 4-methyl-2-oxopentanoate + L-glutamate
- AspB, Alanine aminotransferase (COG0436; EC 2.6.1.2): FGL90_RS04270 (WP_147657040.1, 396 aa), FGL90_RS05385 (WP_010620400.1, 397 aa), FGL90_RS06645 (WP_147657441.1, 372 aa), FGL90_RS09535 (WP_010619842.1, 406 aa)
  L-alanine + 2-oxoglutarate = pyruvate + L-glutamate
Not found in this genome: IlvA (COG1171), IlvH (COG0440), IlvC (COG0059), IlvD (COG0129), LeuA (COG0119), LeuC (COG0065), LeuD (COG0066), TyrB (COG1448)
